One subsystem of AGORA2 Culturomica massiliensis DSM 103121, a genome-scale metabolic model of Culturomica massiliensis DSM 103121, version 2.01: 48 reactions and 27 genes.

1. N-Acetyl-D-glucosamine(anhydrous)N-Acetylmuramyl-tripeptide amidase
   N-Acetyl-D-glucosamine(anhydrous)N-Acetylmuramyl-tripeptide + H2O → L-alanine-D-glutamate-meso-2,6-diaminoheptanedioate + N-Acetyl-D-glucosamine(anhydrous)N-Acetylmuramic acid  (cytosol)
   Genes: BN8908_RS02585

2. N-Acetyl-D-glucosamine(anhydrous)N-Acetylmuramyl-tetrapeptide amidase
   N-Acetyl-D-glucosamine(anhydrous)N-Acetylmuramyl-tetrapeptide + H2O → L-alanine-D-glutamate-meso-2,6-diaminoheptanedioate-D-alanine + N-Acetyl-D-glucosamine(anhydrous)N-Acetylmuramic acid  (cytosol)
   Genes: BN8908_RS02585

3. anhydrous-N-Acetylmuramyl-tripeptide amidase
   1,6-anhydrous-N-Acetylmuramyl-tripeptide + H2O → L-alanine-D-glutamate-meso-2,6-diaminoheptanedioate + 1,6-anhydrous-N-Acetylmuramate  (cytosol)
   Genes: BN8908_RS02585

4. anhydrous-N-Acetylmuramyl-tetrapeptide amidase
   1,6-anhydrous-N-Acetylmuramyl-tetrapeptide + H2O → L-alanine-D-glutamate-meso-2,6-diaminoheptanedioate-D-alanine + 1,6-anhydrous-N-Acetylmuramate  (cytosol)
   Genes: BN8908_RS02585

5. CDP-glycerol polyglycerophosphate glycerophosphotransferase
   N-Acetyl-beta-D-mannosaminyl-1,4-N-acetyl-D- glucosaminyldiphosphoundecaprenol + 45 CDPglycerol ⇌ 45 CMP + 45 H+ + Prenol-45n teichoic acid  (cytosol)
   Genes: BN8908_RS01525 or BN8908_RS01580 or BN8908_RS15430
   MetaNetX MNXR28650

6. glucosamine-1-phosphate N-acetyltransferase, EC 2.3.1.157
   Acetyl-CoA + D-Glucosamine 1-phosphate → N-Acetyl-D-glucosamine 1-phosphate + CoA + H+  (cytosol)
   MetaNetX MNXR2417

7. glutamine synthetase (uaaAgld), EC 6.3.1.2
   ATP + Ammonium + Undecaprenyl-diphospho-N-acetylmuramoyl-(N-acetylglucosamine)-L-alanyl-D-glutamyl-L-lysyl-D-alanyl-D-alanine → ADP + H+ + phosphate + Undecaprenyl-diphospho-N-acetylmuramoyl-(N-acetylglucosamine)-L-alanyl-D-glutaminyl-L-lysyl-D-alanyl-D-alanine  (cytosol)
   Genes: BN8908_RS13970
   MetaNetX MNXR83019

8. murein D,D-carboxypeptidase (murein5px4p) (periplasm)
   H2O + two disacharide linked murein units, pentapeptide crosslinked tetrapeptide (A2pm->D-ala) (middle of chain) ⇌ D-alanine + two disacharide linked murein units, tetrapeptide corsslinked tetrapeptide (A2pm->D-ala) (middle of chain)  (cytosol)
   Genes: BN8908_RS00410 or BN8908_RS05180

9. murein D,D-carboxypeptidase (murein5p4p) (periplasm)
   H2O + two linked disacharide pentapeptide and tetrapeptide murein units (uncrosslinked, middle of chain) ⇌ D-alanine + two linked disacharide tetrapeptide murein units (uncrosslinked, middle of chain)  (cytosol)
   Genes: BN8908_RS00410 or BN8908_RS05180

10. murein D,D-endopeptidase (murein4px4p) (periplasm)
   H2O + two disacharide linked murein units, tetrapeptide corsslinked tetrapeptide (A2pm->D-ala) (middle of chain) ⇌ two linked disacharide tetrapeptide murein units (uncrosslinked, middle of chain)  (cytosol)
   Genes: BN8908_RS05180 or BN8908_RS00410

11. murein D,D-endopeptidase (murein4px4px4p) (periplasm)
   H2O + three disacharide linked murein units (tetrapeptide crosslinked tetrapeptide (A2pm->D-ala) & tetrapeptide corsslinked tetrapepti... <Preview truncated at 128 characters> ⇌ three disacharide linked murein units (tetrapeptide crosslinked tetrapeptide (A2pm->D-ala), one uncrosslinked tetrapaptide) (mid... <Preview truncated at 128 characters>  (cytosol)
   Genes: BN8908_RS00410 or BN8908_RS05180

12. phosphoglucosamine mutase, EC 5.4.2.10
   D-Glucosamine 1-phosphate ⇌ D-Glucosamine 6-phosphate  (cytosol)
   Genes: BN8908_RS00635
   MetaNetX MNXR4183

13. DTDP-4-Dehydrorhamnose 3, 5-Epimerase, EC 5.1.3.13
   dTDP-4-dehydro-6-deoxy-alpha-D-glucose(2-) → dTDP-4-dehydro-6-deoxy-L-mannose(2-)  (cytosol)
   Genes: BN8908_RS06615
   MetaNetX MNXR74752

14. dTDP-6-deoxy-L-mannose:NADP+ 4-oxidoreductase
   GDP-L-rhamnose + NADP+ ⇌ GDP-4-oxo-L-rhamnose + H+ + NADPH  (cytosol)
   Genes: BN8908_RS06610

15. myristoyl-lipoteichoic acid synthesis (n=24), linked, unsubstituted, EC 2.7.8.12
   24 CDPglycerol + Diglucosyl-1,2 dimyristoylglycerol ⇌ 24 CMP + 24 H+ + Myristoyllipoteichoic acid (n=24), linked, unsubstituted  (cytosol)
   Genes: BN8908_RS01525 or BN8908_RS01580 or BN8908_RS15430
   MetaNetX MNXR28747

16. myristoyl-lipoteichoic acid synthesis (n=24), linked, N-acetylglucosamine substituted, EC 2.7.8.-
   Myristoyllipoteichoic acid (n=24), linked, unsubstituted + 24 UDP-N-acetyl-alpha-D-glucosamine(2-) ⇌ 24 H+ + Myristoyllipoteichoic acid (n=24), linked, N-acetyl-D-glucosamine + 24 UDP  (cytosol)
   Genes: BN8908_RS06920 or BN8908_RS07885 or BN8908_RS13215
   MetaNetX MNXR67455

17. palmitoyl-lipoteichoic acid synthesis (n=24), linked, unsubstituted, EC 2.7.8.12
   24 CDPglycerol + Diglucosyl-1,2 dipalmitoylglycerol ⇌ 24 CMP + 24 H+ + Palmitoyllipoteichoic acid (n=24), linked, unsubstituted  (cytosol)
   Genes: BN8908_RS01525 or BN8908_RS01580 or BN8908_RS15430
   MetaNetX MNXR28746

18. palmitoyl-lipoteichoic acid synthesis (n=24), linked, N-acetylglucosamine substituted, EC 2.7.8.-
   Palmitoyllipoteichoic acid (n=24), linked, unsubstituted + 24 UDP-N-acetyl-alpha-D-glucosamine(2-) ⇌ 24 H+ + Palmitoyllipoteichoic acid (n=24), linked, N-acetyl-D-glucosamine + 24 UDP  (cytosol)
   Genes: BN8908_RS07885 or BN8908_RS13215 or BN8908_RS06920
   MetaNetX MNXR67454

19. stearoyl-lipoteichoic acid synthesis (n=24), linked, unsubstituted, EC 2.7.8.12
   24 CDPglycerol + Diglucosyl-1,2 distearoylglycerol ⇌ 24 CMP + 24 H+ + Stearoyllipoteichoic acid (n=24), linked, unsubstituted  (cytosol)
   Genes: BN8908_RS01580 or BN8908_RS01525 or BN8908_RS15430
   MetaNetX MNXR28748

20. stearoyl-lipoteichoic acid synthesis (n=24), linked, N-acetylglucosamine substituted, EC 2.7.8.-
   Stearoyllipoteichoic acid (n=24), linked, unsubstituted + 24 UDP-N-acetyl-alpha-D-glucosamine(2-) ⇌ 24 H+ + Stearoyllipoteichoic acid (n=24), linked, N-acetyl-D-glucosamine + 24 UDP  (cytosol)
   Genes: BN8908_RS06920 or BN8908_RS13215 or BN8908_RS07885
   MetaNetX MNXR67456

21. anteisopentadecanoyl-lipoteichoic acid synthesis (n=24), linked, unsubstituted, EC 2.7.8.12
   24 CDPglycerol + Diglucosyl-1,2 dianteisopentadecanoylglycerol ⇌ Anteisopentadecanoyllipoteichoic acid (n=24), linked, unsubstituted + 24 CMP + 24 H+  (cytosol)
   Genes: BN8908_RS01525 or BN8908_RS01580 or BN8908_RS15430
   MetaNetX MNXR28753

22. anteisopentadecanoyl-lipoteichoic acid synthesis (n=24), linked, N-acetylglucosamine substituted, EC 2.7.8.-
   Anteisopentadecanoyllipoteichoic acid (n=24), linked, unsubstituted + 24 UDP-N-acetyl-alpha-D-glucosamine(2-) ⇌ Anteisopentadecanoyllipoteichoic acid (n=24), linked, N-acetyl-D-glucosamine + 24 H+ + 24 UDP  (cytosol)
   Genes: BN8908_RS06920 or BN8908_RS07885 or BN8908_RS13215
   MetaNetX MNXR67461

23. anteisoheptadecanoyl-lipoteichoic acid synthesis (n=24), linked, unsubstituted, EC 2.7.8.12
   24 CDPglycerol + Diglucosyl-1,2 dianteisoheptadecanoylglycerol ⇌ Anteisoheptadecanoyllipoteichoic acid (n=24), linked, unsubstituted + 24 CMP + 24 H+  (cytosol)
   Genes: BN8908_RS15430 or BN8908_RS01580 or BN8908_RS01525
   MetaNetX MNXR28750

24. isotetradecanoyl-lipoteichoic acid synthesis (n=24), linked, unsubstituted, EC 2.7.8.12
   24 CDPglycerol + Diglucosyl-1,2 diisotetradecanoylglycerol ⇌ 24 CMP + 24 H+ + Isotetradecanoyllipoteichoic acid (n=24), linked, unsubstituted  (cytosol)
   Genes: BN8908_RS15430 or BN8908_RS01580 or BN8908_RS01525
   MetaNetX MNXR28751

25. isotetradecanoyl-lipoteichoic acid synthesis (n=24), linked, N-acetylglucosamine substituted, EC 2.7.8.-
   Isotetradecanoyllipoteichoic acid (n=24), linked, unsubstituted + 24 UDP-N-acetyl-alpha-D-glucosamine(2-) ⇌ 24 H+ + Isotetradecanoyllipoteichoic acid (n=24), linked, N-acetyl-D-glucosamine + 24 UDP  (cytosol)
   Genes: BN8908_RS06920 or BN8908_RS07885 or BN8908_RS13215
   MetaNetX MNXR67459

26. isopentadecanoyl-lipoteichoic acid synthesis (n=24), linked, unsubstituted, EC 2.7.8.12
   24 CDPglycerol + Diglucosyl-1,2 diisopentadecanoylglycerol ⇌ 24 CMP + 24 H+ + Isopentadecanoyllipoteichoic acid (n=24), linked, unsubstituted  (cytosol)
   Genes: BN8908_RS15430 or BN8908_RS01525 or BN8908_RS01580
   MetaNetX MNXR28752

27. isopentadecanoyl-lipoteichoic acid synthesis (n=24), linked, N-acetylglucosamine substituted, EC 2.7.8.-
   Isopentadecanoyllipoteichoic acid (n=24), linked, unsubstituted + 24 UDP-N-acetyl-alpha-D-glucosamine(2-) ⇌ 24 H+ + Isopentadecanoyllipoteichoic acid (n=24), linked, N-acetyl-D-glucosamine + 24 UDP  (cytosol)
   Genes: BN8908_RS06920 or BN8908_RS13215 or BN8908_RS07885
   MetaNetX MNXR67460

28. isohexadecanoyl-lipoteichoic acid synthesis (n=24), linked, unsubstituted, EC 2.7.8.12
   24 CDPglycerol + Diglucosyl-1,2 diisohexadecanoylglycerol ⇌ 24 CMP + 24 H+ + Isohexadecanoyllipoteichoic acid (n=24), linked, unsubstituted  (cytosol)
   Genes: BN8908_RS15430 or BN8908_RS01580 or BN8908_RS01525
   MetaNetX MNXR28754

29. isohexadecanoyl-lipoteichoic acid synthesis (n=24), linked, N-acetylglucosamine substituted, EC 2.7.8.-
   Isohexadecanoyllipoteichoic acid (n=24), linked, unsubstituted + 24 UDP-N-acetyl-alpha-D-glucosamine(2-) ⇌ 24 H+ + Isohexadecanoyllipoteichoic acid (n=24), linked, N-acetyl-D-glucosamine + 24 UDP  (cytosol)
   Genes: BN8908_RS06920 or BN8908_RS13215 or BN8908_RS07885
   MetaNetX MNXR67462

30. isoheptadecanoyl-lipoteichoic acid synthesis (n=24), linked, unsubstituted, EC 2.7.8.12
   24 CDPglycerol + Diglucosyl-1,2 diisoheptadecanoylglycerol ⇌ 24 CMP + 24 H+ + Isoheptadecanoyllipoteichoic acid (n=24), linked, unsubstituted  (cytosol)
   Genes: BN8908_RS15430 or BN8908_RS01580 or BN8908_RS01525
   MetaNetX MNXR28749

31. UDP-N-acetylmuramoyl-L-alanyl-D-glutamyl-L-lysine:alanyl-D-alanine
   D-Alanyl-D-alanine + ATP + UDP-N-acetylmuramoyl-L-alanyl-gamma-D-glutamyl-L-lysine ⇌ ADP + H+ + phosphate + UDP-N-acetylmuramoyl-L-alanyl-gamma-D-glutamyl-L-lysyl-D-alanyl-D-alanine  (cytosol)
   Genes: BN8908_RS12010 or BN8908_RS17605

32. phospho-N-acetylmuramoyl-pentapeptide-transferase (gamma-glutamate), EC 2.7.8.13
   UDP-N-acetylmuramoyl-L-alanyl-gamma-D-glutamyl-L-lysyl-D-alanyl-D-alanine + Undecaprenyl phosphate → Undecaprenyl-diphospho-N-acetylmuramoyl-L-alanyl-gamma-D-glutamyl-L-lysyl-D-alanyl-D-alanine + UMP  (cytosol)
   Genes: BN8908_RS00340
   MetaNetX MNXR55822

33. UDP-N-acetylglucosamine-N-acetylmuramyl-(pentapeptide)pyrophosphoryl-undecaprenol N-acetylglucosamine transferase, EC 2.4.1.227
   Undecaprenyl-diphospho-N-acetylmuramoyl-L-alanyl-gamma-D-glutamyl-L-lysyl-D-alanyl-D-alanine + UDP-N-acetyl-alpha-D-glucosamine(2-) → H+ + Undecaprenyl-diphospho-N-acetylmuramoyl-(N-acetylglucosamine)-L-alanyl-gamma-D-glutamyl-L-lysyl-D-alanyl-D-alanine + UDP  (cytosol)
   Genes: BN8908_RS00355
   MetaNetX MNXR55984

34. glutamine synthetase (uaaGgla), EC 6.3.1.2
   ATP + Ammonium + Undecaprenyl-diphospho-N-acetylmuramoyl-(N-acetylglucosamine)-L-alanyl-gamma-D-glutamyl-L-lysyl-D-alanyl-D-alanine → ADP + H+ + phosphate + Undecaprenyl-diphospho-N-acetylmuramoyl-(N-acetylglucosamine)-L-alanyl-D-isoglutaminyl-L-lysyl-D-alanyl-D-alanine  (cytosol)
   Genes: BN8908_RS13970
   MetaNetX MNXR83020

35. UDP-N-acetylenolpyruvoylglucosamine reductase, EC 1.1.1.158
   H+ + NADPH + UDP-N-acetyl-3-O-(1-carboxyvinyl)-D-glucosamine → NADP+ + UDP-N-acetylmuramate  (cytosol)
   Genes: BN8908_RS11595
   MetaNetX MNXR55988

36. UDP-N-acetylmuramoyl-L-alanine synthetase, EC 6.3.2.8
   L-alanine + ATP + UDP-N-acetylmuramate → ADP + H+ + phosphate + UDP-N-acetylmuramoyl-L-alanine  (cytosol)
   Genes: BN8908_RS00360
   MetaNetX MNXR55986

37. UDP-N-acetylmuramoyl-L-alanyl-D-glutamate synthetase, EC 6.3.2.9
   ATP + D-Glutamate + UDP-N-acetylmuramoyl-L-alanine → ADP + H+ + phosphate + UDP-N-acetylmuramoyl-L-alanyl-D-glutamate  (cytosol)
   Genes: BN8908_RS00345
   MetaNetX MNXR5205

38. UDP-N-acetylmuramoyl-L-alanyl-D-glutamyl-meso-2,6-diaminopimelate synthetase, EC 6.3.2.13
   meso-2,6-Diaminoheptanedioate + ATP + UDP-N-acetylmuramoyl-L-alanyl-D-glutamate → ADP + H+ + phosphate + UDP-N-acetylmuramoyl-L-alanyl-D-gamma-glutamyl-meso-2,6-diaminopimelate  (cytosol)
   Genes: BN8908_RS00335
   MetaNetX MNXR5186

39. UDP-N-acetylmuramoyl-L-alanyl-D-glutamyl-meso-2,6-diaminopimeloyl-D-alanyl-D-alanine synthetase, EC 6.3.2.15
   D-Alanyl-D-alanine + ATP + UDP-N-acetylmuramoyl-L-alanyl-D-gamma-glutamyl-meso-2,6-diaminopimelate → ADP + H+ + phosphate + UDP-N-acetylmuramoyl-L-alanyl-D-glutamyl-meso-2,6-diaminopimeloyl-D-alanyl-D-alanine  (cytosol)
   Genes: BN8908_RS12010 or BN8908_RS17605
   MetaNetX MNXR5251

40. phospho-N-acetylmuramoyl-pentapeptide-transferase (meso-2,6-diaminopimelate), EC 2.7.8.13
   Undecaprenyl phosphate + UDP-N-acetylmuramoyl-L-alanyl-D-glutamyl-meso-2,6-diaminopimeloyl-D-alanyl-D-alanine → Undecaprenyl-diphospho-N-acetylmuramoyl-L-alanyl-D-glutamyl-meso-2,6-diaminopimeloyl-D-alanyl-D-alanine + UMP  (cytosol)
   Genes: BN8908_RS00340
   MetaNetX MNXR4101

41. UDP-N-acetylglucosamine-N-acetylmuramyl-(pentapeptide)pyrophosphoryl-undecaprenol N-acetylglucosamine transferase, EC 2.4.1.227
   UDP-N-acetyl-alpha-D-glucosamine(2-) + Undecaprenyl-diphospho-N-acetylmuramoyl-L-alanyl-D-glutamyl-meso-2,6-diaminopimeloyl-D-alanyl-D-alanine → H+ + Undecaprenyl-diphospho-N-acetylmuramoyl-(N-acetylglucosamine)-L-ala-D-glu-meso-2,6-diaminopimeloyl-D-ala-D-ala + UDP  (cytosol)
   Genes: BN8908_RS00355
   MetaNetX MNXR55985

42. glutamine synthetase (uaagmda), EC 6.3.1.2
   ATP + Ammonium + Undecaprenyl-diphospho-N-acetylmuramoyl-(N-acetylglucosamine)-L-ala-D-glu-meso-2,6-diaminopimeloyl-D-ala-D-ala → ADP + H+ + phosphate + Undecaprenyl-diphospho-N-acetylmuramoyl-(N-acetylglucosamine)-L-alanyl-D-glutaminyl-meso-2,6-diaminopimeloyl-D-alanyl-D-alanine  (cytosol)
   Genes: BN8908_RS13970
   MetaNetX MNXR83021

43. Peptidoglycan subunit synthesis
   Peptidoglycan polymer (n-1 subunits) + H+ + Undecaprenyl-diphospho-N-acetylmuramoyl-(N-acetylglucosamine)-L-ala-D-glu-meso-2,6-diaminopimeloyl-D-ala-D-ala → Peptidoglycan polymer (n subunits) + CO2 + Undecaprenyl diphosphate  (cytosol)
   Genes: BN8908_RS05275 or BN8908_RS00535
   MetaNetX MNXR67415

44. undecaprenyl-diphosphatase, EC 3.6.1.27
   H2O + Undecaprenyl diphosphate → H+ + phosphate + Undecaprenyl phosphate  (cytosol)
   Genes: BN8908_RS16730
   MetaNetX MNXR55989

45. UDP-N-acetylglucosamine:undecaprenylphosphate N-acetylglucosamine -1-phosphate transferase, EC 2.7.8.33
   UDP-N-acetyl-alpha-D-glucosamine(2-) + Undecaprenyl phosphate → UMP + Undecaprenyl diphospho N-acetyl-glucosamine  (cytosol)
   Genes: BN8908_RS06920 or BN8908_RS13215 or BN8908_RS07885
   MetaNetX MNXR81467

46. UDP-N-acetyl-D-mannosaminuronic acid transferase, EC 2.4.1.180
   UDP-N-acetyl-D-mannosaminouronate + Undecaprenyl diphospho N-acetyl-glucosamine → H+ + UDP + Undecaprenyl-diphospho-N-acetylglucosamine-N-acetylmannosaminuronate  (cytosol)
   Genes: BN8908_RS06860

47. UDP-N-acetylmuramoyl-L-alanyl-D-gamma-glutamyl-meso-2,6-diaminopimelate-D-alanine L,D-carboxypeptidase
   H2O + UDP-N-acetylmuramoyl-L-alanyl-D-gamma-glutamyl-meso-2,6-diaminopimelate-D-alanine → D-alanine + UDP-N-acetylmuramoyl-L-alanyl-D-gamma-glutamyl-meso-2,6-diaminopimelate  (cytosol)
   Genes: BN8908_RS17420

48. URFGTT, EC 2.1.1.-
   2-Octaprenyl-6-methoxy-1,4-benzoquinone + S-Adenosyl-L-methionine → 2-Octaprenyl-3-methyl-6-methoxy-1,4-benzoquinone + S-Adenosyl-L-homocysteine + H+  (cytosol)
   Genes: BN8908_RS06425
   MetaNetX MNXR56039

Genes: BN8908_RS06920, BN8908_RS13215, BN8908_RS07885, BN8908_RS06860, BN8908_RS02585, BN8908_RS01525, BN8908_RS01580, BN8908_RS15430, BN8908_RS13970, BN8908_RS00410, BN8908_RS05180, BN8908_RS00340, BN8908_RS05275, BN8908_RS00535, BN8908_RS00635, BN8908_RS06615, BN8908_RS06610, BN8908_RS00335, BN8908_RS12010, BN8908_RS17605, BN8908_RS00355, BN8908_RS00345, BN8908_RS00360, BN8908_RS11595, BN8908_RS16730, BN8908_RS17420, BN8908_RS06425

Subsystem: Cell wall biosynthesis